Organism: Zea mays B73
Source: MaizeGDB_E2P2_B73 E2P2 pathway table (computationally predicted pathway/genome database)

Steps:
1. H+ + H2O + 2'-deoxycytidine => 2'-deoxyuridine + ammonium (EC 3.5.4.5)
   enzyme: cytidine deaminase, encoded by Zm00001eb155060, Zm00001eb361370
2. 2'-deoxyuridine + ATP => H+ + dUMP + ADP (EC 2.7.1.145, 2.7.1.21)
   no enzyme is linked to this step in the database
3. a 5,10-methylenetetrahydrofolate + dUMP => dTMP + a 7,8-dihydrofolate (EC 2.1.1.45)
   enzyme: thymidylate synthase, encoded by Zm00001eb027080, Zm00001eb112740, Zm00001eb169580, Zm00001eb179980
4. thymidine + ATP => H+ + dTMP + ADP (EC 2.7.1.145, 2.7.1.21)
   no enzyme is linked to this step in the database
5. 2'-deoxycytidine + a nucleoside triphosphate => dCMP + a nucleoside diphosphate + H+ (EC 2.7.1.74)
   enzyme: deoxycytidine kinase, encoded by Zm00001eb146250, Zm00001eb348750
   follows step 1

Genes (8): Zm00001eb155060, Zm00001eb361370, Zm00001eb027080, Zm00001eb112740, Zm00001eb169580, Zm00001eb179980, Zm00001eb146250, Zm00001eb348750

The pathway described above is: pyrimidine deoxyribonucleosides salvage

Identifier: PWY-7199
Pathway class: Pyrimidine Nucleotide Salvage
Linked pathways: dTMP -> pyrimidine deoxyribonucleotide phosphorylation; dCMP -> pyrimidine deoxyribonucleotide phosphorylation
Evidence in the reference record: computational

Summary (from the reference record of this pathway):
General Background Deoxyribonucleotides are synthesised de novo at the diphosphate level through reduction of the 2’-hydroxyl group of the corresponding ribonucleotides (see pyrimidine deoxyribonucleotides de novo biosynthesis I). This reduction is mediated by the key enzyme ribonucleoside-diphosphate reductase. The de novo synthesis of ribonucleotides is very expensive, and organisms have adapted to salvage potential precursors from their environment. Since nucleotides can not be imported into the cell due to the negative charge of the phosphate groups, salvage is limited to free bases and nucleosides. Salvage is very important for many types of organisms and cells. It has been shown that in quiescent or terminally differentiated mammalian cells, resting in the G0 phase, ribonucleotide reductase is not produced due to a block during transcription and the cells rely on salvage for deoxyribonucleotides for DNA repair [PMID 3044582, 1696835]. Similarly, the salvage pathway is the sole provider of deoxyribonucleotides to be used in DNA repair or mitochondrial DNA replication in G1 cells. Studies with the plant Arabidopsis thaliana showed that uracil salvage is necessary for early development [PMID 19563437] and that uridine salvage plays a crucial role in photoassimilate allocation and partioning [PMID 21828290]. The deoxyribonucleosides enter through the cell membrane by facilitated diffusion via a low affinity, high capacity, non-concentrative nucleoside carrier protein with a wide specificity, possessed by almost all animal cells [PMID 3048401]. The next step in the salvage pathway is the phosphorylation of the nucleosides to monophosphates. Once phosphorylation occurs, the nucleotides are trapped intracellularly due to their negative charge. About This Pathway Deoxyribonucleoside kinases salvage deoxyribonucleosides by phosphorylating them at the 5' position. The key enzymes in the salvage of pyrimidine deoxyribonucleosides are thymidine kinase (EC 2.7.1.21) (which also phosphorylates deoxyuridine) and deoxycytidine kinase (EC 2.7.1.74). This salvage pathway is well characterized in bacteria [PMID 402352], mammals [PMID 7494863], and plants [PMID 22897443]. Mammalian cells contain both of these kinases. In humans deoxycytidine kinase is encoded by the DCK gene, while two isozymes, encoded by TK1 and TK2, catalyze thymidine kinase activity [PMID 6281270, 8380161]. Arabidopsis thaliana posseses two thymidine kinase genes (TK1a and TK1b), and a broad substrate range deoxynucleoside kinase encoded by a single DNK gene that can phosphorylate both 2'-deoxyuridine and 2'-deoxycytidine [PMID 22897443]. Most eubacteria also employ this salvage pathway. However, some organisms, including Escherichia coli and Salmonella enterica enterica serovar Typhi, lack the enzyme that phosphorylates deoxycytidine. The yeast Saccharomyces cerevisiae does not have any deoxyribonucleoside kinases, and thus does not possess this pathway. In addition to these two kinases, the pathway also shows how 2'-deoxycytidine can be salvaged for the synthesis of deoxythymidine nucleotides. This is enabled by deamination to 2'-deoxyuridine, followed by phosphorylation by thymidine kinase to form dUMP. The latter can be converted directly to dTMP by the action of thymidylate synthase (EC 2.1.1.45).
